Organism: Populus trichocarpa
Source: MapMan bin assignment (PLAZA 5.0)

VRN/FIS/EMF core subcomplexes (10):
LOC7462603, LOC7469389, LOC18095896, LOC7481463, LOC7476390, LOC7461995, LOC7491491, LOC18097071, LOC7481403, LOC7455428

Associated protein factors (20):
- LOC7469640 (telomere repeat-binding factor 1)
- LOC7488961 (VIN3-like protein 2)
- LOC7486749 (2-oxoglutarate and iron-dependent oxygenase domain-containing protein CP2)
- LOC7464767 (telomere repeat-binding factor 2)
- LOC18094794 (uncharacterized protein At1g51745)
- LOC7460006 (protein BLISTER)
- LOC7469838 (uncharacterized protein At1g51745)
- LOC7488379 (2-oxoglutarate and iron-dependent oxygenase domain-containing protein CP2)
- LOC7480905 (protein BLISTER)
- LOC7453893 (2-oxoglutarate and iron-dependent oxygenase domain-containing protein CP2)
- LOC7464506 (uncharacterized LOC7464506)
- LOC7476260 (VIN3-like protein 1)
- LOC7497744 (telomere repeat-binding factor 2)
- LOC7475668 (uncharacterized protein At1g51745)
- LOC7470752 (telomere repeat-binding factor 1)
- LOC7467231 (VIN3-like protein 2)
- LOC7493903 (uncharacterized protein At1g51745)
- LOC112323247 (VIN3-like protein 1)
- LOC7464302 (uncharacterized LOC7464302)
- LOC18100497 (VIN3-like protein 2)

MapMan bin: Chromatin organisation > post-translational histone modification > histone lysine methylation > class-I histone methyltransferase activities > PRC2 histone methylation complex
Identifier: 12.3.3.2.1
Parent bin: Chromatin organisation > post-translational histone modification > histone lysine methylation > class-I histone methyltransferase activities
Child terms with annotated genes: Chromatin organisation > post-translational histone modification > histone lysine methylation > class-I histone methyltransferase activities > PRC2 histone methylation complex > VRN/FIS/EMF core subcomplexes (10); Chromatin organisation > post-translational histone modification > histone lysine methylation > class-I histone methyltransferase activities > PRC2 histone methylation complex > associated protein factors (20)
